MapMan bin: Carbohydrate metabolism > sucrose metabolism > degradation > hexokinase
Species: Secale cereale
Database: MapMan bin assignment (PLAZA 5.0)
Identifier: 3.1.4.3
Parent bin: Carbohydrate metabolism > sucrose metabolism > degradation

Genes assigned to this bin (11):
- GWHGASIY001603
- GWHGASIY003021
- GWHGASIY004430
- GWHGASIY004708
- GWHGASIY005209
- GWHGASIY005521
- GWHGASIY013644
- GWHGASIY015829
- GWHGASIY016508
- GWHGASIY034701
- GWHGASIY041983
